A KEGG organism pathway
Organism: Slackia heliotrinireducens (Prokaryotes > Bacteria > Actinomycetota > Slackia)
Genes are placed on KEGG's reference pathway by orthology. The organism may not use every step.

## Reaction sequence 1 (genes listed for only part of it)
Step 1: Pyruvate + Thiamin diphosphate => 2-(alpha-Hydroxyethyl)thiamine diphosphate. Reaction R00014. No gene is listed for this step.
Step 2: 2-(alpha-Hydroxyethyl)thiamine diphosphate + Enzyme N6-(lipoyl)lysine => [Dihydrolipoyllysine-residue acetyltransferase] S-acetyldihydrolipoyllysine + Thiamin diphosphate. Reaction R03270. No gene is listed for this step.
Step 3: [Dihydrolipoyllysine-residue acetyltransferase] S-acetyldihydrolipoyllysine <=> Acetyl-CoA + Enzyme N6-(dihydrolipoyl)lysine. Reaction R02569. No gene is listed for this step.
Alternative to steps 1-3: Pyruvate => Acetyl-CoA. Pyruvate + CoA + NAD+ <=> Acetyl-CoA + CO2 + NADH + H+ (R00209, EC 1.2.1.104). Catalysed by dihydrolipoyl dehydrogenase: Shel_13830. Alternatively: 2 Reduced ferredoxin + Acetyl-CoA + CO2 + 2 H+ <=> 2 Oxidized ferredoxin + Pyruvate + CoA (R01196, EC 1.2.7.1, 1.2.7.11). Catalysed by 2-oxoglutarate/2-oxoacid ferredoxin oxidoreductase subunit alpha: Shel_17590; 2-oxoglutarate/2-oxoacid ferredoxin oxidoreductase subunit beta: Shel_17600; pyruvate-ferredoxin/flavodoxin oxidoreductase: Shel_08510. Alternatively: Pyruvate + CoA + Oxidized flavodoxin <=> Acetyl-CoA + CO2 + Reduced flavodoxin (R10866, EC 1.2.8.1). Catalysed by pyruvate-ferredoxin/flavodoxin oxidoreductase: Shel_08510.
Step 4: Enzyme N6-(dihydrolipoyl)lysine <=> Enzyme N6-(lipoyl)lysine. Enzyme N6-(dihydrolipoyl)lysine + NAD+ <=> Enzyme N6-(lipoyl)lysine + NADH + H+ (R07618, EC 1.8.1.4). Catalysed by dihydrolipoyl dehydrogenase: Shel_13830.

## Reaction sequence 2
Step 1: Acetyl-CoA <=> Acetyl phosphate. Acetyl-CoA + Orthophosphate <=> CoA + Acetyl phosphate (R00230, EC 2.3.1.8). Catalysed by phosphate acetyltransferase: Shel_11220, Shel_12240.
Step 2: Acetyl phosphate <=> Acetate. ATP + Acetate <=> ADP + Acetyl phosphate (R00315, EC 2.7.2.1). Catalysed by acetate kinase: Shel_12210, Shel_25160.

## Further reactions
Pyruvate <=> Phosphoenolpyruvate. ATP + Pyruvate + Orthophosphate <=> AMP + Phosphoenolpyruvate + Diphosphate (R00206, EC 2.7.9.1). Catalysed by pyruvate, orthophosphate dikinase: Shel_11050.
Acetate <=> Acetyl adenylate. ATP + Acetate <=> Diphosphate + Acetyl adenylate (R00316, EC 6.2.1.1). Catalysed by acetyl-CoA synthetase: Shel_01140, Shel_17330, Shel_17560.
Acetyl adenylate <=> Acetyl-CoA. Acetyl adenylate + CoA <=> AMP + Acetyl-CoA (R00236, EC 6.2.1.1). Catalysed by acetyl-CoA synthetase: Shel_01140, Shel_17330, Shel_17560.
(S)-Malate <=> Pyruvate. (S)-Malate + NAD+ <=> Pyruvate + CO2 + NADH + H+ (R00214, EC 1.1.1.38). Catalysed by malate dehydrogenase (oxaloacetate-decarboxylating): Shel_05030.
Acetyl-CoA => Malonyl-CoA. ATP + Acetyl-CoA + HCO3- <=> ADP + Orthophosphate + Malonyl-CoA (R00742, EC 6.4.1.2). Catalysed by acetyl-CoA carboxylase, biotin carboxylase subunit: Shel_01110, Shel_07980; acetyl-CoA carboxylase carboxyl transferase subunit alpha: Shel_01130; acetyl-CoA carboxylase carboxyl transferase subunit beta: Shel_01120; acetyl-CoA carboxylase biotin carboxyl carrier protein: Shel_01090.
Acetyl-CoA => alpha-Isopropylmalate. alpha-Isopropylmalate + CoA <=> Acetyl-CoA + 3-Methyl-2-oxobutanoic acid + H2O (R01213, EC 2.3.3.13). Catalysed by 2-isopropylmalate synthase: Shel_17160.
(R)-Lactate => Pyruvate. (R)-Lactate + 2 NAD+ + 2 Reduced ferredoxin <=> Pyruvate + 2 NADH + 2 Oxidized ferredoxin (R13049, EC 1.1.1.436). Catalysed by lactate dehydrogenase (NAD+,ferredoxin) subunit LctD: Shel_12710.
Oxaloacetate <=> Phosphoenolpyruvate. ATP + Oxaloacetate <=> ADP + Phosphoenolpyruvate + CO2 (R00341, EC 4.1.1.49). Catalysed by phosphoenolpyruvate carboxykinase (ATP): Shel_02560.
Oxaloacetate => Pyruvate. Oxaloacetate + 2 Sodium cation <=> Pyruvate + CO2 + 2 Sodium cation (R12212, EC 7.2.4.2). Catalysed by oxaloacetate decarboxylase (Na+ extruding) subunit alpha: Shel_07970.
(S)-Malate <=> Fumarate. (S)-Malate <=> Fumarate + H2O (R01082, EC 4.2.1.2). Catalysed by fumarate hydratase subunit alpha: Shel_16210, Shel_26960; fumarate hydratase subunit beta: Shel_16200, Shel_26950.
(S)-Lactate <=> (R)-Lactate (R01450, EC 5.1.2.1). Catalysed by lactate racemase: Shel_26900.
(S)-Lactate => Pyruvate. (S)-Lactate + 2 NAD+ + 2 Reduced ferredoxin <=> Pyruvate + 2 NADH + 2 Oxidized ferredoxin (R13050, EC 1.1.1.436). Catalysed by lactate dehydrogenase (NAD+,ferredoxin) subunit LctD: Shel_12710.
Acetaldehyde <=> Acetate. Acetaldehyde + NAD+ + H2O <=> Acetate + NADH + H+ (R00710, EC 1.2.1.3). Catalysed by aldehyde dehydrogenase (NAD+): Shel_24180.
Ethanol <=> Acetaldehyde. Ethanol + NAD+ <=> Acetaldehyde + NADH + H+ (R00754, EC 1.1.1.1). Catalysed by alcohol dehydrogenase, propanol-preferring: Shel_00970.
(R)-S-Lactoylglutathione => (R)-Lactate. (R)-S-Lactoylglutathione + H2O <=> Glutathione + (R)-Lactate (R01736, EC 3.1.2.6). Catalysed by hydroxyacylglutathione hydrolase: Shel_22660, Shel_25370.
Methylglyoxal => Pyruvate. Methylglyoxal + NAD+ + H2O <=> Pyruvate + NADH + H+ (R00203, EC 1.2.1.22). Catalysed by lactaldehyde dehydrogenase / glycolaldehyde dehydrogenase: Shel_05560.
(S)-Lactaldehyde => (S)-Lactate. (S)-Lactaldehyde + NAD+ + H2O <=> (S)-Lactate + NADH + H+ (R01446, EC 1.2.1.22). Catalysed by lactaldehyde dehydrogenase / glycolaldehyde dehydrogenase: Shel_05560.
(R)-S-Lactoylglutathione <=> Methylglyoxal. (R)-S-Lactoylglutathione <=> Glutathione + Methylglyoxal (R02530, EC 4.4.1.5). Catalysed by lactoylglutathione lyase: Shel_10470.

## Compounds on the reference map, across all species
Pyruvate; Acetyl-CoA; Acetate; Oxaloacetate; Succinate; Formate; Thiamin diphosphate; Phosphoenolpyruvate; Malonyl-CoA; Acetaldehyde; Fumarate; (S)-Malate; (S)-Lactate; Acetyl phosphate; (R)-Lactate; Acetoacetyl-CoA; (S)-Lactaldehyde; Ethanol; Methylglyoxal; (R)-Lactaldehyde; (R)-2-Hydroxybutane-1,2,4-tricarboxylate; (R)-2-Ethylmalate; alpha-Isopropylmalate; Acetylenedicarboxylate; (R)-S-Lactoylglutathione; 2-Hydroxyethylenedicarboxylate; 2-(alpha-Hydroxyethyl)thiamine diphosphate; Acetyl adenylate; 2-Propylmalate; Enzyme N6-(lipoyl)lysine; Enzyme N6-(dihydrolipoyl)lysine; [Dihydrolipoyllysine-residue acetyltransferase] S-acetyldihydrolipoyllysine

Name of this pathway: Pyruvate metabolism - Slackia heliotrinireducens
KEGG pathway shi00620
Class: Metabolism > Carbohydrate metabolism

## Modules complete in this genome
Phosphate acetyltransferase-acetate kinase pathway, acetyl-CoA => acetate (M00579)
Pyruvate oxidation, pyruvate => acetyl-CoA (M00307)

## Related pathways
Glycolysis / Gluconeogenesis; Citrate cycle (TCA cycle); Fatty acid biosynthesis; Alanine, aspartate and glutamate metabolism; Glycine, serine and threonine metabolism; Valine, leucine and isoleucine biosynthesis; Lysine biosynthesis; Glyoxylate and dicarboxylate metabolism; Propanoate metabolism; Butanoate metabolism; Nicotinate and nicotinamide metabolism
